# Caffeine metabolism - Cordyceps militaris
KEGG pathway cmt00232
Organism: Cordyceps militaris (Eukaryotes > Fungi > Ascomycetes > Sordariomycetes)
Genes are placed on KEGG's reference pathway by orthology. The organism may not use every step.
Class: Metabolism > Biosynthesis of other secondary metabolites

Reactions
  1-Methylxanthine => 1-Methyluric acid. 1-Methylxanthine + H2O + Oxygen <=> 1-Methyluric acid + Hydrogen peroxide (R07942, EC 1.17.3.2). Catalysed by xanthine dehydrogenase/oxidase: CCM_08980.
  1,3,7-Trimethyluric acid => 3,6,8-Trimethylallantoin. 1,3,7-Trimethyluric acid + Oxygen + 2 H2O <=> 3,6,8-Trimethylallantoin + CO2 + Hydrogen peroxide (R07981, EC 1.7.3.3). Catalysed by urate oxidase: CCM_09432.
  1,7-Dimethylxanthine => 1,7-Dimethyluric acid. 1,7-Dimethylxanthine + Oxygen + H2O <=> 1,7-Dimethyluric acid + Hydrogen peroxide (R07977, EC 1.17.3.2). Catalysed by xanthine dehydrogenase/oxidase: CCM_08980.
  Theobromine => 3,7-Dimethyluric acid. Theobromine + H2O + Oxygen <=> 3,7-Dimethyluric acid + Hydrogen peroxide (R07978, EC 1.17.3.2). Catalysed by xanthine dehydrogenase/oxidase: CCM_08980.
  7-Methylxanthine => 7-Methyluric acid. 7-Methylxanthine + Oxygen + H2O <=> 7-Methyluric acid + Hydrogen peroxide (R07979, EC 1.17.3.2). Catalysed by xanthine dehydrogenase/oxidase: CCM_08980.
